Lipopolysaccharide biosynthesis - Marinobacter metalliresistant
KEGG pathway mmee00540
Organism: Marinobacter metalliresistant (Prokaryotes > Bacteria > other Gammaproteobacteria > Marinobacter)
The steps and any description are KEGG's general ones. This genome's genes are matched to them by orthology.
Class: Metabolism > Glycan biosynthesis and metabolism

Lipopolysaccharide (LPS) is the major component of the outer membrane of Gram-negative bacteria consisting of three domains: a hydrophobic anchor called lipid A, a non-repeating core oligosaccharide (OS) and a repetitive glycan polymer called O-antigen or O-polysaccharide (O-PS). The enzymes for the biosynthesis of lipid A are well conserved among Gram-negative bacterial species. The core OS connecting lipid A with O-antigen is divided into inner and outer parts. Five core types, K-12 and R1-R4, are identified in Escherichia coli, with the common inner part composed of Kdo (ketodeoxyoctulosonic acid) and Hep (heptose) residues and the outer part made of various sugar residues. O-antigen is the most variable part used for serotyping of pathogenic Escherichia coli, where about 170 types are known. All three domains are involved in toxicity, pathogenicity, antimicrobial resistance and other activities.

## KDO2-lipid A biosynthesis, Raetz pathway, LpxL-LpxM type (module M00060, partly present)
1) UDP-N-acetyl-alpha-D-glucosamine => UDP-3-O-(3-hydroxytetradecanoyl)-N-acetylglucosamine. (3R)-3-Hydroxytetradecanoyl-[acyl-carrier protein] + UDP-N-acetyl-alpha-D-glucosamine <=> Acyl-carrier protein + UDP-3-O-(3-hydroxytetradecanoyl)-N-acetylglucosamine (R04567, EC 2.3.1.129). Catalysed by UDP-N-acetylglucosamine acyltransferase: lpxA (NLK58_20140).
2) UDP-3-O-(3-hydroxytetradecanoyl)-N-acetylglucosamine => UDP-3-O-(3-hydroxytetradecanoyl)-D-glucosamine. UDP-3-O-(3-hydroxytetradecanoyl)-N-acetylglucosamine + H2O <=> UDP-3-O-(3-hydroxytetradecanoyl)-D-glucosamine + Acetate (R04587, EC 3.5.1.108). Catalysed by UDP-3-O-[3-hydroxymyristoyl] N-acetylglucosamine deacetylase: lpxC (NLK58_17750).
3) UDP-3-O-(3-hydroxytetradecanoyl)-D-glucosamine => UDP-2,3-bis(3-hydroxytetradecanoyl)glucosamine. UDP-3-O-(3-hydroxytetradecanoyl)-D-glucosamine + (3R)-3-Hydroxytetradecanoyl-[acyl-carrier protein] <=> UDP-2,3-bis(3-hydroxytetradecanoyl)glucosamine + Acyl-carrier protein (R04550, EC 2.3.1.191). Catalysed by UDP-3-O-[3-hydroxymyristoyl] glucosamine N-acyltransferase: lpxD (NLK58_20130).
4) UDP-2,3-bis(3-hydroxytetradecanoyl)glucosamine => Lipid X. UDP-2,3-bis(3-hydroxytetradecanoyl)glucosamine + H2O <=> UMP + Lipid X (R04549, EC 3.6.1.54). Catalysed by UDP-2,3-diacylglucosamine hydrolase: lpxH (NLK58_04710).
5) UDP-2,3-bis(3-hydroxytetradecanoyl)glucosamine + Lipid X => Lipid A disaccharide. UDP-2,3-bis(3-hydroxytetradecanoyl)glucosamine + Lipid X <=> UDP + Lipid A disaccharide (R04606, EC 2.4.1.182). Catalysed by lipid-A-disaccharide synthase: lpxB (NLK58_20145).
6) Lipid A disaccharide => 2,3,2'3'-Tetrakis(3-hydroxytetradecanoyl)-D-glucosaminyl-1,6-beta-D-glucosamine 1,4'-bisphosphate. ATP + Lipid A disaccharide <=> ADP + 2,3,2'3'-Tetrakis(3-hydroxytetradecanoyl)-D-glucosaminyl-1,6-beta-D-glucosamine 1,4'-bisphosphate (R04657, EC 2.7.1.130). Catalysed by tetraacyldisaccharide 4'-kinase: lpxK (NLK58_04070).
7) 2,3,2'3'-Tetrakis(3-hydroxytetradecanoyl)-D-glucosaminyl-1,6-beta-D-glucosamine 1,4'-bisphosphate => 3-Deoxy-D-manno-octulosonyl-lipid IV(A). 2,3,2'3'-Tetrakis(3-hydroxytetradecanoyl)-D-glucosaminyl-1,6-beta-D-glucosamine 1,4'-bisphosphate + CMP-3-deoxy-D-manno-octulosonate <=> 3-Deoxy-D-manno-octulosonyl-lipid IV(A) + CMP (R04658, EC 2.4.99.12). Catalysed by 3-deoxy-D-manno-octulosonic-acid transferase: waaA (NLK58_16675).
8) 3-Deoxy-D-manno-octulosonyl-lipid IV(A) => KDO2-lipid IVA. 3-Deoxy-D-manno-octulosonyl-lipid IV(A) + CMP-3-deoxy-D-manno-octulosonate <=> KDO2-lipid IVA + CMP (R05074, EC 2.4.99.13). Catalysed by 3-deoxy-D-manno-octulosonic-acid transferase: waaA.
9) KDO2-lipid IVA => Lauroyl-KDO2-lipid IV(A). Dodecanoyl-[acyl-carrier protein] + KDO2-lipid IVA <=> Lauroyl-KDO2-lipid IV(A) + Acyl-carrier protein (R05146, EC 2.3.1.241). Catalysed by Kdo2-lipid IVA lauroyltransferase/acyltransferase: lpxL (NLK58_16670).
10) Lauroyl-KDO2-lipid IV(A) => KDO2-lipid A. Reaction R05075. No gene is listed for this step.

## Further reactions
3-Deoxy-D-manno-octulosonyl-lipid IV(A) => 4-O-Phospho-alpha-Kdo-(2->6)-lipid IVA. 3-Deoxy-D-manno-octulosonyl-lipid IV(A) + ATP <=> 4-O-Phospho-alpha-Kdo-(2->6)-lipid IVA + ADP (R09767, EC 2.7.1.166). Catalysed by 3-deoxy-D-manno-octulosonic acid kinase: NLK58_16585.
Octadecanoyl-[acyl-carrier protein] + H. pylori KDO2-lipid IVA <=> Stearoyl-KDO2-lipid IVA + Acyl-carrier protein (R12193, EC 2.3.1.-). Catalysed by Kdo2-lipid IVA lauroyltransferase/acyltransferase: lpxL.
3-Deoxy-D-manno-octulosonyl-lipid IV(A) + CMP-3-deoxy-D-manno-octulosonate <=> Di[3-deoxy-D-manno-octulosonyl]-lipid IV(A) + CMP (R06285, EC 2.4.99.13). Catalysed by 3-deoxy-D-manno-octulosonic-acid transferase: waaA.

## Other genes on the map
NLK58_01070: phosphoethanolamine--lipid
